# RNA processing > RNA 3'-end processing > snRNA maturation > DSP snRNA processing complex > component DSP3/SIEL

Organism: Vanilla planifolia
Source: MapMan bin assignment (PLAZA 5.0)

Genes assigned to this bin (1):
- HPP92_025099

Identifier: 16.3.2.1.3
Parent bin: RNA processing > RNA 3'-end processing > snRNA maturation > DSP snRNA processing complex
